Pathway: Starch and sucrose metabolism - Enterobacter lignolyticus SCF1
KEGG pathway esc00500
Organism: Enterobacter lignolyticus SCF1 (Prokaryotes > Bacteria > Enterobacteria > Pluralibacter)
Projected from a reference pathway through KEGG orthologs, so not all of it need apply to this organism.
Class: Metabolism > Carbohydrate metabolism

[Glycogen biosynthesis, glucose-1P => glycogen/starch (module M00854, complete in this genome)]
Step 1: D-Glucose 1-phosphate => UDP-glucose. UTP + D-Glucose 1-phosphate <=> Diphosphate + UDP-glucose (R00289, EC 2.7.7.9). Catalysed by UTP--glucose-1-phosphate uridylyltransferase: Entcl_1648, Entcl_2069.
Step 2: UDP-glucose => Amylose. Reaction R00292. No gene is listed for this step.
Step 3: From the substrate of step 1: D-Glucose 1-phosphate => ADP-glucose. ATP + D-Glucose 1-phosphate <=> Diphosphate + ADP-glucose (R00948, EC 2.7.7.27). Catalysed by glucose-1-phosphate adenylyltransferase: Entcl_0310.
Step 4: ADP-glucose => Amylose. ADP-glucose + Amylose <=> ADP + Amylose (R02421, EC 2.4.1.21). Catalysed by starch synthase: Entcl_0311.
Step 5: Amylose <=> Starch (R02110, EC 2.4.1.18). Catalysed by 1,4-alpha-glucan branching enzyme: Entcl_0308.

[Glycogen degradation, glycogen => glucose-6P (module M00855, complete in this genome)]
Step 1: Starch => D-Glucose 1-phosphate. Starch + Orthophosphate <=> Amylose + D-Glucose 1-phosphate (R02111, EC 2.4.1.1). Catalysed by glycogen phosphorylase: Entcl_0312, Entcl_0318, Entcl_2584; 4-alpha-glucanotransferase: Entcl_0319; glycogen debranching enzyme: Entcl_0309.
Step 2: D-Glucose 1-phosphate <=> D-Glucose 6-phosphate (R08639, EC 5.4.2.2). Catalysed by phosphoglucomutase: Entcl_3127.

[Further reactions]
  D-Glucose => D-Glucose 6-phosphate. ATP + D-Glucose <=> ADP + D-Glucose 6-phosphate (R00299, EC 2.7.1.2). Catalysed by glucokinase: Entcl_1357.
  alpha,alpha-Trehalose => D-Glucose. alpha,alpha-Trehalose + H2O <=> 2 D-Glucose (R00010, EC 3.2.1.28). Catalysed by alpha,alpha-trehalase: Entcl_2006.
  D-Glucose 6-phosphate <=> D-Fructose 6-phosphate (R00771, EC 5.3.1.9). Catalysed by glucose-6-phosphate isomerase: Entcl_4141; glucose-6-phosphate isomerase, archaeal: Entcl_3693, Entcl_3694.
  UDP-glucose + D-Glucose 6-phosphate => alpha,alpha'-Trehalose 6-phosphate. UDP-glucose + alpha-D-Glucose 6-phosphate <=> UDP + alpha,alpha'-Trehalose 6-phosphate (R02737, EC 2.4.1.15). Catalysed by trehalose 6-phosphate synthase: Entcl_1591.
  alpha,alpha'-Trehalose 6-phosphate => D-Glucose + D-Glucose 6-phosphate. H2O + alpha,alpha'-Trehalose 6-phosphate <=> D-Glucose + D-Glucose 6-phosphate (R00837, EC 3.2.1.93). Catalysed by trehalose-6-phosphate hydrolase: Entcl_3913.
  alpha,alpha-Trehalose => alpha,alpha'-Trehalose 6-phosphate. alpha,alpha-Trehalose + Protein N(pi)-phospho-L-histidine <=> alpha,alpha'-Trehalose 6-phosphate + Protein histidine (R02780, EC 2.7.1.201). Catalysed by sugar PTS system EIIA component: Entcl_1337; trehalose PTS system EIIBC or EIIBCA component: Entcl_3912.
  Cellobiose => D-Glucose. Cellobiose + H2O <=> 2 D-Glucose (R00306, EC 3.2.1.21). Catalysed by beta-glucosidase: Entcl_1570.
  Cellobiose => 6-Phospho-beta-D-glucosyl-(1,4)-D-glucose. Protein N(pi)-phospho-L-histidine + Cellobiose <=> Protein histidine + 6-Phospho-beta-D-glucosyl-(1,4)-D-glucose (R11172, EC 2.7.1.205). Catalysed by cellobiose PTS system EIIA component: Entcl_2546, Entcl_4172; cellobiose PTS system EIIB component: Entcl_2548, Entcl_4171; cellobiose PTS system EIIC component: Entcl_1280, Entcl_2547, Entcl_3764.
  6-Phospho-beta-D-glucosyl-(1,4)-D-glucose => D-Glucose 6-phosphate + D-Glucose. 6-Phospho-beta-D-glucosyl-(1,4)-D-glucose + H2O <=> D-Glucose + D-Glucose 6-phosphate (R00839, EC 3.2.1.86). Catalysed by 6-phospho-beta-glucosidase: Entcl_2544; 6-phospho-beta-glucosidase: Entcl_0851, Entcl_0991, Entcl_1274, Entcl_3004.
  Cellodextrin => Cellobiose + D-Glucose. Cellodextrin + (n-2) H2O <=> (n-2) D-Glucose + Cellobiose (R02887, EC 3.2.1.21). Catalysed by beta-glucosidase: Entcl_1570.
  Starch <=> Dextrin + Maltose (R02112, EC 3.2.1.1). Catalysed by alpha-amylase: Entcl_0170.
  Maltose => D-Glucose. Maltose + H2O <=> 2 D-Glucose (R00028, EC 3.2.1.20). Catalysed by alpha-glucosidase: Entcl_2998, Entcl_3416.
  Maltose => Maltose 6'-phosphate. Protein N(pi)-phospho-L-histidine + Maltose <=> Protein histidine + Maltose 6'-phosphate (R04111, EC 2.7.1.208). Catalysed by alpha-glucoside PTS system EIICB component: Entcl_3261; sugar PTS system EIIA component: Entcl_1337; maltose/glucose PTS system EIICB component: Entcl_0555, Entcl_0938, Entcl_2209.
  Maltose => D-Glucose + Amylose. Amylose + n D-Glucose <=> n Maltose (R05196, EC 2.4.1.25). Catalysed by 4-alpha-glucanotransferase: Entcl_0319.
  Maltodextrin => Maltose. Maltodextrin + H2O <=> Maltose (R11262, EC 3.2.1.1). Catalysed by alpha-amylase: Entcl_0170.
  Sucrose => D-Glucose + D-Fructose. Sucrose + H2O <=> D-Fructose + D-Glucose (R00801, EC 3.2.1.20). Catalysed by alpha-glucosidase: Entcl_2998, Entcl_3416.
  D-Fructose => D-Fructose 6-phosphate. ATP + D-Fructose <=> ADP + D-Fructose 6-phosphate (R00760, EC 2.7.1.4). Catalysed by fructokinase: Entcl_3423.
  UDP-glucose => Cellulose. UDP-glucose + Cellulose <=> UDP + Cellulose (R02889, EC 2.4.1.12). Catalysed by cellulose synthase (UDP-forming): Entcl_0210.
  beta-D-Glucoside => D-Glucose. beta-D-Glucoside + H2O <=> D-Glucose + ROH (R03527, EC 3.2.1.21). Catalysed by beta-glucosidase: Entcl_1570.

[Compounds on the reference map, across all species]
UDP-glucose; D-Glucose; D-Fructose 6-phosphate; Sucrose; D-Glucose 6-phosphate; D-Fructose; D-Glucose 1-phosphate; Cellobiose; Maltose; Isomaltose; Starch; Dextran; GDP-glucose; ADP-glucose; CDP-glucose; beta-D-Glucose 1-phosphate; alpha,alpha'-Trehalose 6-phosphate; Amylose; Dextrin; Cellulose; beta-D-Glucoside; 1,3-beta-D-Glucan; Cyclomaltodextrin; alpha,alpha-Trehalose; alpha-D-Glucose 1,6-bisphosphate; Levanbiose; Cellodextrin; Maltodextrin; Sucrose 6'-phosphate; Maltose 6'-phosphate; (2,1-beta-D-Fructosyl)n; 6-Phospho-beta-D-glucosyl-(1,4)-D-glucose; 3-Ketosucrose; Levan; 1-alpha-D-[(1->4)-alpha-D-Glucosyl](n-1)-alpha-D-glucopyranoside; Sucrose 6-phosphate; alpha-Maltose 1-phosphate

[Modules complete in this genome]
  Glycogen degradation, glycogen => glucose-6P (M00855)
  Glycogen biosynthesis, glucose-1P => glycogen/starch (M00854)

[Related pathways]
  Glycolysis / Gluconeogenesis; Mycolic acid biosynthesis; Amino sugar and nucleotide sugar metabolism
